4 hydroxyphenylacetate catabolism in Thermomicrobium roseum DSM 5159
Subsystem of EMBL GEMs Thermomicrobium roseum DSM 5159, a genome-scale metabolic model of Thermomicrobium roseum DSM 5159. It holds 6 reactions and 6 genes.
The model file names no subsystems; reactions are grouped by the subsystem or pathway that their identifiers have in BiGG, VMH, KEGG or MetaCyc, so a group may be only a fragment of its pathway.

1. 4 hydroxyphenylacetate 3 monooxygenase FADH2 (4HOXPACMOF), EC 1.14.14.9
   Flavin adenine dinucleotide reduced + O2 + 4-Hydroxyphenylacetate → Flavin adenine dinucleotide oxidized + H2O + 3-4-Dihydroxyphenylacetate  (cytosol)
   Genes: WP_012642534.1 or WP_041436292.1

2. 3 4 dihydroxyphenylacetate 2 3 dioxygenase (DHPDO), EC 1.13.11.15
   O2 + 3-4-Dihydroxyphenylacetate → H+ + 2-Hydroxy-5-carboxymethylmuconate-Semialdehyde  (cytosol)

3. 4 hydroxyphenylacetate 3 monooxygenase nadh (HPA3MO), EC 1.14.14.9
   H+ + Nicotinamide adenine dinucleotide - reduced + O2 + 4-Hydroxyphenylacetate → H2O + Nicotinamide adenine dinucleotide + 3-4-Dihydroxyphenylacetate  (cytosol)
   Genes: WP_012642534.1 or WP_012642685.1 or WP_041436292.1 or (WP_012642534.1 and WP_012642685.1)

4. 5 carboxy 2 oxohept 3 enedioate decarboxylation (OPTCCL)
   H+ + 5-Carboxy-2-oxohept-3-enedioate → CO2 + 2-Hydroxyhepta-2-4-dienedioate  (cytosol)
   Genes: WP_012642977.1

5. 2hh24dd hydratase (2HH24DDH)
   H2O + 2-Hydroxyhepta-2-4-dienedioate → 4-Hydroxy-2-ketopimelate  (cytosol)
   Genes: WP_015922410.1

6. 4h2kpi Lyase (4H2KPILY), EC 4.1.2.52
   4-Hydroxy-2-ketopimelate → Pyruvate + Succinic semialdehyde  (cytosol)
   Genes: WP_081433422.1